# Czib
Organism: Rattus norvegicus (translated from human by orthology)
Evidence: text mining, prediction, high-throughput screens or automatic expansion of pathway diagrams; not curated as such by hand
Identifier: A0A8I6AR96

Text-mined or predicted regulation:
1. E2f4 regulates transcription of Czib [HTRIdb, PAZAR, DoRothEA confidence D; PMID 17531812]
2. Transcription factors without a cited paper, each regulates transcription of Czib: E2f2 [RegNetwork, TRED, DoRothEA confidence D]; Egr1, Ets1, Tfap2c [PAZAR, DoRothEA confidence D]